# RNA biosynthesis > RNA polymerase III-dependent transcription > TFIIIc transcription factor complex > component TFC2/YY1

Organism: Punica granatum
Source: MapMan bin assignment (PLAZA 5.0)

Genes assigned to this bin (1):
- PGR042G1418

Identifier: 15.4.4.2
Parent bin: RNA biosynthesis > RNA polymerase III-dependent transcription > TFIIIc transcription factor complex
